Rubisco shunt in Hypericibacter adhaerens
Subsystem of Hypericibacter-adhaerens (paromita98/RECONSTRUCTION-OF-GENOME-SCALE-METABOLIC-MODEL), a genome-scale metabolic model of Hypericibacter adhaerens. It holds 27 reactions and 7 genes.

1. 3-phospho-D-glycerate carboxy-lyase (dimerizing; D-ribulose-1,5-bisphosphate-forming), EC 4.1.1.39
   H2O + CO2 + D-Ribulose 1,5-bisphosphate → 2 H+ + 2 3-Phosphoglycerate  (cytosol)

2. 2-Phospho-D-glycerate 2,3-phosphomutase, EC 5.4.2.12
   2-Phospho-D-glycerate ⇌ 3-Phosphoglycerate  (cytosol)
   Genes: NZ_CP042582_1_5194472_5195986

3. 2-phospho-D-glycerate hydro-lyase (phosphoenolpyruvate-forming), EC 4.2.1.11
   2-Phospho-D-glycerate ⇌ H2O + Phosphoenolpyruvate  (cytosol)
   Genes: NZ_CP042582_1_2537377_2536100 or NZ_CP042582_1_3350804_3352039

4. ATP:pyruvate 2-O-phosphotransferase, EC 2.7.1.40
   H+ + ADP + Phosphoenolpyruvate → Pyruvate + ATP  (cytosol)
   Genes: NZ_CP042582_1_4466086_4467474

5. GTP:pyruvate 2-O-phosphotransferase, EC 2.7.1.40
   H+ + Phosphoenolpyruvate + GDP → Pyruvate + GTP  (cytosol)
   Genes: NZ_CP042582_1_4466086_4467474

6. CTP:pyruvate 2-O-phosphotransferase, EC 2.7.1.40
   H+ + Phosphoenolpyruvate + CDP → Pyruvate + CTP  (cytosol)
   Genes: NZ_CP042582_1_4466086_4467474

7. UTP:pyruvate 2-O-phosphotransferase, EC 2.7.1.40
   H+ + UDP + Phosphoenolpyruvate → Pyruvate + UTP  (cytosol)
   Genes: NZ_CP042582_1_4466086_4467474

8. ITP:pyruvate 2-O-phosphotransferase, EC 2.7.1.40
   H+ + Phosphoenolpyruvate + IDP → Pyruvate + ITP  (cytosol)
   Genes: NZ_CP042582_1_4466086_4467474

9. dATP:pyruvate 2-O-phosphotransferase, EC 2.7.1.40
   H+ + Phosphoenolpyruvate + dADP → Pyruvate + dATP  (cytosol)
   Genes: NZ_CP042582_1_4466086_4467474

10. dGTP:pyruvate 2-O-phosphotransferase, EC 2.7.1.40
   H+ + Phosphoenolpyruvate + dGDP → Pyruvate + dGTP  (cytosol)
   Genes: NZ_CP042582_1_4466086_4467474

11. NTP:pyruvate O2-phosphotransferase, EC 2.7.1.40
   H+ + Phosphoenolpyruvate + NDP → Pyruvate + NTP  (cytosol)
   Genes: NZ_CP042582_1_4466086_4467474

12. D-Ribulose 1,5-bisphosphate oxygenase, EC 4.1.1.39
   O2 + D-Ribulose 1,5-bisphosphate → 2 H+ + 3-Phosphoglycerate + 2-Phosphoglycolate  (cytosol)

13. 3-Phospho-D-erythronate hydro-lyase, EC 4.2.1.11
   3-Phospho-D-erythronate ⇌ H2O + Phosphoenol-4-deoxy-3-tetrulosonate  (cytosol)
   Genes: NZ_CP042582_1_2537377_2536100 or NZ_CP042582_1_3350804_3352039

14. Ribulose Phosphate 3 Epimerase, EC 5.1.3.1
   L-ribulose-5-phosphate ⇌ L-Xylulose 5-phosphate  (cytosol)
   Genes: NZ_CP042582_1_5723529_5722855

15. D-ribose-5-phosphate aldose-ketose-isomerase, EC 5.3.1.6
   ribose-5-phosphate ⇌ D-Ribulose5-phosphate  (cytosol)

16. D-Ribulose-5-phosphate 3-epimerase, EC 5.1.3.1
   D-Ribulose5-phosphate ⇌ D-Xylulose5-phosphate  (cytosol)
   Genes: NZ_CP042582_1_5723529_5722855

17. D-Fructose 6-phosphate:D-glyceraldehyde-3-phosphate glycolaldehyde transferase, EC 2.2.1.1
   D-fructose-6-phosphate + Glyceraldehyde3-phosphate ⇌ D-Xylulose5-phosphate + D-Erythrose4-phosphate  (cytosol)
   Genes: NZ_CP042582_1_4390908_4392818

18. Sedoheptulose-7-phosphate:D-glyceraldehyde-3-phosphate glycolaldehyde transferase, EC 2.2.1.1
   Glyceraldehyde3-phosphate + Sedoheptulose7-phosphate ⇌ ribose-5-phosphate + D-Xylulose5-phosphate  (cytosol)
   Genes: NZ_CP042582_1_4390908_4392818

19. sedoheptulose-7-phosphate:D-glyceraldehyde-3-phosphate glycolaldehydetransferase, EC 2.2.1.1
   ribose-5-phosphate + Aminofructose 6-phosphate ⇌ Sedoheptulose7-phosphate + Iminoerythrose 4-phosphate  (cytosol)
   Genes: NZ_CP042582_1_4390908_4392818

20. sedoheptulose-7-phosphate:D-glyceraldehyde-3-phosphate glyceronetransferase, EC 2.2.1.2
   Glyceraldehyde3-phosphate + Sedoheptulose7-phosphate ⇌ D-fructose-6-phosphate + D-Erythrose4-phosphate  (cytosol)
   Genes: NZ_CP042582_1_5221100_5221735

21. beta-D-Fructose 6-phosphate:D-glyceraldehyde-3-phosphate glycolaldehyde transferase, EC 2.2.1.1
   Glyceraldehyde3-phosphate + 6-O-phosphonato-beta-D-fructofuranose ⇌ D-Xylulose5-phosphate + D-Erythrose4-phosphate  (cytosol)
   Genes: NZ_CP042582_1_4390908_4392818

22. D-xylulose-5-phosphate:thiamin diphosphate glycolaldehydetransferase, EC 2.2.1.1
   TPP + D-Xylulose5-phosphate ⇌ Glyceraldehyde3-phosphate + 2-(1,2-Dihydroxyethyl)-TPP  (cytosol)
   Genes: NZ_CP042582_1_4390908_4392818

23. Sedoheptulose-7-phosphate:D-glyceraldehyde-3-phosphate glycolaldehyde transferase, EC 2.2.1.1
   Glyceraldehyde3-phosphate + Sedoheptulose7-phosphate ⇌ D-Xylulose5-phosphate + alpha-D-Ribose 5-phosphate  (cytosol)
   Genes: NZ_CP042582_1_4390908_4392818

24. D-ribose-5-phosphate aldose-ketose-isomerase, EC 5.3.1.6
   alpha-D-Ribose 5-phosphate ⇌ D-Ribulose5-phosphate  (cytosol)

25. sedoheptulose-7-phosphate:D-glyceraldehyde-3-phosphate glycolaldehydetransferase, EC 2.2.1.1
   Aminofructose 6-phosphate + alpha-D-Ribose 5-phosphate ⇌ Sedoheptulose7-phosphate + Iminoerythrose 4-phosphate  (cytosol)
   Genes: NZ_CP042582_1_4390908_4392818

26. D-Sedoheptulose-7-phosphate:thiamin diphosphate glycolaldehydetransferase, EC 2.2.1.1
   TPP + Sedoheptulose7-phosphate ⇌ ribose-5-phosphate + 2-(1,2-Dihydroxyethyl)-TPP  (cytosol)
   Genes: NZ_CP042582_1_4390908_4392818

27. D-Sedoheptulose-7-phosphate:thiamin diphosphate glycolaldehydetransferase, EC 2.2.1.1
   TPP + Sedoheptulose7-phosphate ⇌ 2-(1,2-Dihydroxyethyl)-TPP + alpha-D-Ribose 5-phosphate  (cytosol)
   Genes: NZ_CP042582_1_4390908_4392818